Organism: Physcomitrium patens
Source: MapMan bin assignment (PLAZA 5.0)

Genes assigned to this bin (4):
- LOC112278527 (stress enhanced protein 2, chloroplastic)
- LOC112281044 (uncharacterized LOC112281044)
- LOC112289307 (uncharacterized LOC112289307)
- LOC112293962 (stress enhanced protein 2, chloroplastic)

MapMan bin: Photosynthesis > photophosphorylation > photosystem II > photosynthetic acclimation > acclimation factor activities > light-responsive regulatory protein (SEP)
Identifier: 1.1.1.5.5.3
Parent bin: Photosynthesis > photophosphorylation > photosystem II > photosynthetic acclimation > acclimation factor activities
